Pathway: Nucleotide excision repair - Brevibacillus formosus
KEGG pathway bfm03420
Organism: Brevibacillus formosus (Prokaryotes > Bacteria > Bacilli > Brevibacillus)
The steps and any description are KEGG's general ones. This genome's genes are matched to them by orthology.
Class: Genetic Information Processing > Replication and repair

[Genes]
BP422_25835: transcription-repair coupling factor [K03723; EC 5.6.2.4]
BP422_10015: excinuclease ABC subunit
BP422_22415: excinuclease ABC subunit
BP422_22420: excinuclease ABC subunit
BP422_03575: excinuclease ABC subunit
